MapMan bin: Chromatin organisation > nucleosome remodeling > ALC1 chromatin remodeling complex
Species: Brachypodium distachyon
Database: MapMan bin assignment (PLAZA 5.0)
Identifier: 12.4.5
Parent bin: Chromatin organisation > nucleosome remodeling
Child terms with annotated genes: Chromatin organisation > nucleosome remodeling > ALC1 chromatin remodeling complex > ATPase component ALC1 (1)

Chromatin organisation > nucleosome remodeling > ALC1 chromatin remodeling complex > ATPase component ALC1 (1):
LOC100839485
